Organism: Utricularia gibba
Source: MapMan bin assignment (PLAZA 5.0)

Genes assigned to this bin (1):
- unitig_60.g25681

MapMan bin: Protein homeostasis > ubiquitin-proteasome system > 26S proteasome > 19S regulatory particle > non-ATPase components > regulatory component RPN8
Identifier: 19.2.5.2.2.7
Parent bin: Protein homeostasis > ubiquitin-proteasome system > 26S proteasome > 19S regulatory particle > non-ATPase components
